MapMan bin: Multi-process regulation > YDA-MAPK signalling module > MAP2K kinase (MKK4/5)
Species: Spirodela polyrhiza
Database: MapMan bin assignment (MapMan store resource 545)
Identifier: 27.14.2
Parent bin: Multi-process regulation > YDA-MAPK signalling module

Genes assigned to this bin (2):
- spipo12g0053200
- spipo28g0018300
